EMBL GEMs Leucobacter chironomi DSM 19883: Folate Metabolism
Organism: Leucobacter chironomi DSM 19883
10 reactions and 9 genes.
The model file names no subsystems; reactions are grouped by the subsystem or pathway that their identifiers have in BiGG, VMH, KEGG or MetaCyc, so a group may be only a fragment of its pathway.

reaction | equation | compartment | EC | gene rule | PMID
Glycolaldehyde dehydrogenase | Glycolaldehyde + H2O + NAD+ => Glycolate + 2 H+ + NADH | cytosol | 1.2.1.21 | WP_024356977.1 or WP_024357418.1 or WP_024357509.1 | -
2-amino-4-hydroxy-6-hydroxymethyldihydropteridine diphosphokinase | ATP + 2 Amino 4 hydroxy 6 hydroxymethyl 7 8 dihydropteridine => AMP + H+ + 2 Amino 4 hydroxy 6 hydroxymethyl 7 8 dihydropteridine diphosphate | cytosol | - | WP_024355619.1 | -
Dihydropteroate synthase | 4-Aminobenzoate + 2 Amino 4 hydroxy 6 hydroxymethyl 7 8 dihydropteridine diphosphate => Dihydropteroate + Diphosphate | cytosol | 2.5.1.15 | WP_024355620.1 | -
Methylenetetrahydrofolate dehydrogenase (NADP) | 5,10-Methylenetetrahydrofolate + NADP+ <=> 5,10-Methenyltetrahydrofolate + NADPH | cytosol | 1.5.1.5 | WP_024356574.1 | -
Methenyltetrahydrofolate cyclohydrolase | H2O + 5,10-Methenyltetrahydrofolate <=> 10-Formyltetrahydrofolate + H+ | cytosol | 3.5.4.9 | WP_024356574.1 | -
Formyltetrahydrofolate deformylase | 10-Formyltetrahydrofolate + H2O => Formate + H+ + 5,6,7,8-Tetrahydrofolate | cytosol | 3.5.1.10 | WP_029746680.1 | -
Methylenetetrahydrofolate dehydrogenase  NAD | 5,10-Methylenetetrahydrofolate + NAD+ => 5,10-Methenyltetrahydrofolate + NADH | cytosol | 1.5.1.15 | WP_024356574.1 | -
5 10 methylenetetrahydrofolatereductase  NADPH | 2 H+ + 5,10-Methylenetetrahydrofolate + NADPH => 5-Methyltetrahydrofolate + NADP+ | cytosol | 1.5.1.20 | WP_024356275.1 | -
Dihydrofolate reductase | 7,8-Dihydrofolate + NADP+ <=> NADPH + Folate | cytosol | - | - | -
Folate reductase | NADPH + Folate => 7,8-Dihydrofolate + NADP+ | cytosol | 1.5.1.3 | WP_029746597.1 | -